Methylamine degradation in Gammaproteobacteria bacterium LSUCC0057

Class: One-carbon metabolism. Proteins placed by automatic annotation (unreviewed entries).

Other members. Genes: E3W66_01740 (A0A4Y8UK12)
